1-deoxy-D-xylulose 5-phosphate biosynthesis in Leptospira johnsonii

Class: Metabolic intermediate biosynthesis. Proteins placed by automatic annotation (unreviewed entries).

Sub-pathway: 1-deoxy-D-xylulose 5-phosphate from D-glyceraldehyde 3-phosphate and pyruvate
Step 1 of 1: 1-deoxy-D-xylulose-5-phosphate synthase (EC 2.2.1.7). Genes: dxs (LPTSP1_16950, A0A2P2D2J9)
  D-glyceraldehyde 3-phosphate + pyruvate + H(+) = 1-deoxy-D-xylulose 5-phosphate + CO2 [RHEA:12605]
